# Terpenoid backbone biosynthesis - Bacillus aquiflavi
KEGG pathway baqu00900
Organism: Bacillus aquiflavi (Prokaryotes > Bacteria > Bacilli > Bacillus)
The steps and any description are KEGG's general ones. This genome's genes are matched to them by orthology.
Only part of this genome's gene assignments is listed here.
Class: Metabolism > Metabolism of terpenoids and polyketides

## C10-C20 isoprenoid biosynthesis, bacteria (module M00364, complete in this genome)
(1) Dimethylallyl diphosphate + Isopentenyl diphosphate => Geranyl diphosphate. Dimethylallyl diphosphate + Isopentenyl diphosphate <=> Diphosphate + Geranyl diphosphate (R01658, EC 2.5.1.1). Catalysed by geranylgeranyl diphosphate synthase, type II: K6959_10695.
(2) Geranyl diphosphate + Isopentenyl diphosphate => trans,trans-Farnesyl diphosphate. Geranyl diphosphate + Isopentenyl diphosphate <=> Diphosphate + trans,trans-Farnesyl diphosphate (R02003, EC 2.5.1.10). Catalysed by geranylgeranyl diphosphate synthase, type II: K6959_10695.
(3) trans,trans-Farnesyl diphosphate + Isopentenyl diphosphate => Geranylgeranyl diphosphate. trans,trans-Farnesyl diphosphate + Isopentenyl diphosphate <=> Diphosphate + Geranylgeranyl diphosphate (R02061, EC 2.5.1.29). Catalysed by geranylgeranyl diphosphate synthase, type II: K6959_10695.

## C5 isoprenoid biosynthesis, non-mevalonate pathway (module M00096, partly present)
(1) D-Glyceraldehyde 3-phosphate + Pyruvate <=> 1-Deoxy-D-xylulose 5-phosphate. Reaction R05636.
(2) 1-Deoxy-D-xylulose 5-phosphate => 2-C-Methyl-D-erythritol 4-phosphate. Reaction R05688.
(3) 2-C-Methyl-D-erythritol 4-phosphate => 4-(Cytidine 5'-diphospho)-2-C-methyl-D-erythritol. 2-C-Methyl-D-erythritol 4-phosphate + CTP <=> 4-(Cytidine 5'-diphospho)-2-C-methyl-D-erythritol + Diphosphate (R05633, EC 2.7.7.60). Catalysed by 2-C-methyl-D-erythritol 4-phosphate cytidylyltransferase: ispD (K6959_17295).
(4) 4-(Cytidine 5'-diphospho)-2-C-methyl-D-erythritol => 2-Phospho-4-(cytidine 5'-diphospho)-2-C-methyl-D-erythritol. 4-(Cytidine 5'-diphospho)-2-C-methyl-D-erythritol + ATP <=> 2-Phospho-4-(cytidine 5'-diphospho)-2-C-methyl-D-erythritol + ADP (R05634, EC 2.7.1.148). Catalysed by 4-diphosphocytidyl-2-C-methyl-D-erythritol kinase: ispE (K6959_16995).
(5) 2-Phospho-4-(cytidine 5'-diphospho)-2-C-methyl-D-erythritol => 2-C-Methyl-D-erythritol 2,4-cyclodiphosphate. 2-Phospho-4-(cytidine 5'-diphospho)-2-C-methyl-D-erythritol <=> 2-C-Methyl-D-erythritol 2,4-cyclodiphosphate + CMP (R05637, EC 4.6.1.12). Catalysed by 2-C-methyl-D-erythritol 2,4-cyclodiphosphate synthase: ispF (K6959_17300).
(6) 2-C-Methyl-D-erythritol 2,4-cyclodiphosphate => 1-Hydroxy-2-methyl-2-butenyl 4-diphosphate. 2-C-Methyl-D-erythritol 2,4-cyclodiphosphate + 2 Reduced ferredoxin <=> 1-Hydroxy-2-methyl-2-butenyl 4-diphosphate + H2O + 2 Oxidized ferredoxin (R08689, EC 1.17.7.1). Catalysed by (E)-4-hydroxy-3-methylbut-2-enyl-diphosphate synthase: ispG (K6959_11080). Alternatively: 1-Hydroxy-2-methyl-2-butenyl 4-diphosphate + H2O + Oxidized flavodoxin <=> 2-C-Methyl-D-erythritol 2,4-cyclodiphosphate + Reduced flavodoxin (R10859, EC 1.17.7.3). Catalysed by (E)-4-hydroxy-3-methylbut-2-enyl-diphosphate synthase: ispG.
(7) 1-Hydroxy-2-methyl-2-butenyl 4-diphosphate => Isopentenyl diphosphate. 1-Hydroxy-2-methyl-2-butenyl 4-diphosphate + 2 Reduced ferredoxin + 2 H+ <=> Isopentenyl diphosphate + 2 Oxidized ferredoxin + H2O (R05884, EC 1.17.7.4). Catalysed by 4-hydroxy-3-methylbut-2-en-1-yl diphosphate reductase: K6959_11135.
(8) Isopentenyl diphosphate <=> Dimethylallyl diphosphate (R01123, EC 5.3.3.2). Catalysed by isopentenyl-diphosphate Delta-isomerase: fni (K6959_09975).

## Further reactions
Acetyl-CoA <=> Acetoacetyl-CoA. 2 Acetyl-CoA <=> CoA + Acetoacetyl-CoA (R00238, EC 2.3.1.9). Catalysed by acetyl-CoA C-acetyltransferase: K6959_03705, K6959_08025, K6959_10405, K6959_15350.
1-Hydroxy-2-methyl-2-butenyl 4-diphosphate => Dimethylallyl diphosphate. Dimethylallyl diphosphate + 2 Oxidized ferredoxin + H2O <=> 1-Hydroxy-2-methyl-2-butenyl 4-diphosphate + 2 Reduced ferredoxin + 2 H+ (R08210, EC 1.17.7.4). Catalysed by 4-hydroxy-3-methylbut-2-en-1-yl diphosphate reductase: K6959_11135.
trans,trans-Farnesyl diphosphate => di-trans,poly-cis-Undecaprenyl diphosphate. trans,trans-Farnesyl diphosphate + 8 Isopentenyl diphosphate <=> di-trans,poly-cis-Undecaprenyl diphosphate + 8 Diphosphate (R06447, EC 2.5.1.31). Catalysed by undecaprenyl diphosphate synthase: K6959_06040.
trans,trans-Farnesyl diphosphate => all-trans-Heptaprenyl diphosphate. trans,trans-Farnesyl diphosphate + 4 Isopentenyl diphosphate <=> all-trans-Heptaprenyl diphosphate + 4 Diphosphate (R09247, EC 2.5.1.30). Catalysed by heptaprenyl diphosphate synthase component 2: hepT (K6959_09900).

## Modules complete in this genome
C10-C20 isoprenoid biosynthesis, bacteria (M00364)
